# Protein homeostasis > proteolysis > cysteine-type peptidase activities > C13-class asparaginyl endopeptidase (Legumain)

Organism: Oryza sativa Japonica Group
Source: MapMan bin assignment (MapMan store resource 541)

Genes assigned to this bin (5):
- LOC112936019 (vacuolar-processing enzyme)
- LOC4330133 (asparaginyl endopeptidase Rep2-like)
- LOC4324683 (vacuolar-processing enzyme)
- LOC4339804 (vacuolar-processing enzyme)
- LOC4336523 (vacuolar-processing enzyme beta-isozyme 1-like)

Identifier: 19.4.1.3
Parent bin: Protein homeostasis > proteolysis > cysteine-type peptidase activities
